Organism: Vanilla planifolia
Source: MapMan bin assignment (PLAZA 5.0)

Genes assigned to this bin (1):
- HPP92_000867

MapMan bin: Protein homeostasis > protein quality control > smallHsp holdase chaperone activities > class-C-VI protein
Identifier: 19.1.8.6
Parent bin: Protein homeostasis > protein quality control > smallHsp holdase chaperone activities
